A KEGG organism pathway
Organism: Marivirga salinarum (Prokaryotes > Bacteria > Bacteroidota > Marivirga)
Genes are placed on KEGG's reference pathway by orthology. The organism may not use every step.
Only part of this genome's gene assignments is listed here.

Reactions
  3-Oxopalmitoyl-CoA <=> Tetradecanoyl-CoA + Acetyl-CoA. Tetradecanoyl-CoA + Acetyl-CoA <=> CoA + 3-Oxopalmitoyl-CoA (R03991, EC 2.3.1.16). Catalysed by acetyl-CoA acyltransferase: QYS49_10450.
  3-Oxotetradecanoyl-CoA <=> Lauroyl-CoA + Acetyl-CoA. Lauroyl-CoA + Acetyl-CoA <=> CoA + 3-Oxotetradecanoyl-CoA (R03858, EC 2.3.1.16). Catalysed by acetyl-CoA acyltransferase: QYS49_10450.
  3-Oxododecanoyl-CoA <=> Decanoyl-CoA + Acetyl-CoA. Decanoyl-CoA + Acetyl-CoA <=> CoA + 3-Oxododecanoyl-CoA (R04742, EC 2.3.1.16). Catalysed by acetyl-CoA acyltransferase: QYS49_10450.
  3-Oxodecanoyl-CoA <=> Octanoyl-CoA + Acetyl-CoA. Octanoyl-CoA + Acetyl-CoA <=> CoA + 3-Oxodecanoyl-CoA (R03778, EC 2.3.1.16). Catalysed by acetyl-CoA acyltransferase: QYS49_10450.
  3-Oxooctanoyl-CoA <=> Hexanoyl-CoA + Acetyl-CoA. Hexanoyl-CoA + Acetyl-CoA <=> CoA + 3-Oxooctanoyl-CoA (R04747, EC 2.3.1.16). Catalysed by acetyl-CoA acyltransferase: QYS49_10450.
  3-Oxohexanoyl-CoA <=> Butanoyl-CoA + Acetyl-CoA. Acetyl-CoA + Butanoyl-CoA <=> CoA + 3-Oxohexanoyl-CoA (R01177, EC 2.3.1.16). Catalysed by acetyl-CoA acyltransferase: QYS49_10450.
  Acetoacetyl-CoA <=> Acetyl-CoA. 2 Acetyl-CoA <=> CoA + Acetoacetyl-CoA (R00238, EC 2.3.1.16). Catalysed by acetyl-CoA acyltransferase: QYS49_10450.
  Hexadecanoic acid <=> Palmitoyl-CoA. ATP + Hexadecanoic acid + CoA <=> AMP + Palmitoyl-CoA + Diphosphate (R01280, EC 6.2.1.3). Catalysed by long-chain-fatty-acid---CoA ligase: QYS49_04230.
  Aldehyde <=> Fatty acid. Aldehyde + NAD+ + H2O <=> Fatty acid + NADH + H+ (R00631, EC 1.2.1.3). Catalysed by aldehyde dehydrogenase (NAD+): QYS49_32715.

The pathway described above: Fatty acid degradation - Marivirga salinarum
KEGG pathway msaa00071
Class: Metabolism > Lipid metabolism

Modules complete in this genome
  beta-Oxidation, acyl-CoA synthesis (M00086)
  beta-Oxidation (M00087)
